Organism: Laetiporus sulphureus 93-53. Proteins placed by automatic annotation (unreviewed entries).

Sub-pathway: sirohydrochlorin from precorrin-2
Step 1 of 1: precorrin-2 dehydrogenase (EC 1.3.1.76). Genes: LAESUDRAFT_761879 (A0A165CVW0)
  precorrin-2 + NAD(+) = sirohydrochlorin + NADH + 2 H(+) [RHEA:15613]

Pathway: siroheme biosynthesis (porphyrin-containing compound metabolism) in Laetiporus sulphureus 93-53.
